7,8-dihydroneopterin triphosphate biosynthesis in Pseudogracilibacillus auburnensis

Class: Cofactor biosynthesis. Proteins placed by automatic annotation (unreviewed entries).

Sub-pathway: 7,8-dihydroneopterin triphosphate from GTP
Step 1 of 1: GTP cyclohydrolase I (EC 3.5.4.16). Genes: folE2 (DFR56_112128, A0A2V3VU12)
  GTP + H2O = 7,8-dihydroneopterin 3'-triphosphate + formate + H(+) [RHEA:17473]
